Retinol metabolism in Arthroderma benhamiae (strain ATCC MYA-4681 / CBS 112371)
Subsystem of Path2Models BMID000000141028, a genome-scale metabolic model of Arthroderma benhamiae (strain ATCC MYA-4681 / CBS 112371). It holds 2 reactions and 1 gene.
The model assigns no subsystems; reactions are grouped by the KEGG pathway of their KEGG reaction, so a group may be only a fragment of its pathway. Arrows are two-way because the pipeline did not curate directions.

1. retinol:NAD+ oxidoreductase (MNXR4592_i), EC 1.1.1.1, 1.1.1.105
   H(+) + NADH(2-) + retinal ⇌ all-trans-retinol + NAD(+)  (intracellular)
   Genes: ARB_06379

2. retinol: NADP+ oxidoreductase (MNXR4593_i), EC 1.1.1.-, 1.1.1.105, 1.1.1.300
   H(+) + retinal + NADPH ⇌ all-trans-retinol + NADP(+)  (intracellular)
   Genes: ARB_06379